A KEGG organism pathway
Organism: Streptomyces aurantiacus (Prokaryotes > Bacteria > Actinomycetota > Streptomyces)
Derived from the reference map by orthology, which does not show that the pathway is active here.

Reaction sequence 1 (genes listed for only part of it)
(1) GTP => Formamidopyrimidine nucleoside triphosphate. GTP + H2O <=> Formamidopyrimidine nucleoside triphosphate (R00428, EC 3.5.4.16). Catalysed by GTP cyclohydrolase IA: folE (GCM10017557_46520).
(2) Formamidopyrimidine nucleoside triphosphate => 2,5-Diaminopyrimidine nucleoside triphosphate. Formamidopyrimidine nucleoside triphosphate + H2O <=> 2,5-Diaminopyrimidine nucleoside triphosphate + Formate (R05046, EC 3.5.4.16). Catalysed by GTP cyclohydrolase IA: folE.
(3) 2,5-Diaminopyrimidine nucleoside triphosphate <=> 2,5-Diamino-6-(5'-triphosphoryl-3',4'-trihydroxy-2'-oxopentyl)-amino-4-oxopyrimidine (R05048, EC 3.5.4.16). Catalysed by GTP cyclohydrolase IA: folE.
(4) 2,5-Diamino-6-(5'-triphosphoryl-3',4'-trihydroxy-2'-oxopentyl)-amino-4-oxopyrimidine => 7,8-Dihydroneopterin 3'-triphosphate. 7,8-Dihydroneopterin 3'-triphosphate + H2O <=> 2,5-Diamino-6-(5'-triphosphoryl-3',4'-trihydroxy-2'-oxopentyl)-amino-4-oxopyrimidine (R04639, EC 3.5.4.16). Catalysed by GTP cyclohydrolase IA: folE.
(5) 7,8-Dihydroneopterin 3'-triphosphate => Dihydroneopterin phosphate. Reaction R04638. No gene is listed for this step.
(6) Dihydroneopterin phosphate => 7,8-Dihydroneopterin. Reaction R04621. No gene is listed for this step.
Alternative to steps 5-6: 7,8-Dihydroneopterin 3'-triphosphate => 7,8-Dihydroneopterin. 7,8-Dihydroneopterin 3'-triphosphate + 3 H2O <=> 7,8-Dihydroneopterin + 3 Orthophosphate (R04620, EC 3.1.3.1). Catalysed by alkaline phosphatase D: GCM10017557_06100, GCM10017557_59260, GCM10017557_71040.
(7) 7,8-Dihydroneopterin => 6-(Hydroxymethyl)-7,8-dihydropterin. 7,8-Dihydroneopterin <=> Glycolaldehyde + 6-(Hydroxymethyl)-7,8-dihydropterin (R03504, EC 4.1.2.25). Catalysed by 7,8-dihydroneopterin aldolase/epimerase/oxygenase: folB (GCM10017557_46550).
(8) 6-(Hydroxymethyl)-7,8-dihydropterin => 6-Hydroxymethyl-7,8-dihydropterin diphosphate. ATP + 6-(Hydroxymethyl)-7,8-dihydropterin <=> AMP + 6-Hydroxymethyl-7,8-dihydropterin diphosphate (R03503, EC 2.7.6.3). Catalysed by 2-amino-4-hydroxy-6-hydroxymethyldihydropteridine diphosphokinase: GCM10017557_46540.
(9) From the product of step 7: 6-(Hydroxymethyl)-7,8-dihydropterin => Dihydropteroate. 6-(Hydroxymethyl)-7,8-dihydropterin + 4-Aminobenzoate <=> Dihydropteroate + H2O (R03066, EC 2.5.1.15). Catalysed by dihydropteroate synthase: GCM10017557_46570, GCM10017557_52040.
(10) From the product of step 8: 6-Hydroxymethyl-7,8-dihydropterin diphosphate => Dihydropteroate. 6-Hydroxymethyl-7,8-dihydropterin diphosphate + 4-Aminobenzoate <=> Diphosphate + Dihydropteroate (R03067, EC 2.5.1.15). Catalysed by dihydropteroate synthase: GCM10017557_46570, GCM10017557_52040.
(11) Dihydropteroate => Dihydrofolate. ATP + Dihydropteroate + L-Glutamate <=> ADP + Orthophosphate + Dihydrofolate (R02237, EC 6.3.2.12, 6.3.2.17). Catalysed by dihydrofolate synthase / folylpolyglutamate synthase: GCM10017557_55270.
(12) Dihydrofolate <=> Tetrahydrofolate. Reaction R00936 or R00939. No gene is listed for this step.

Reaction sequence 2 (genes listed for only part of it)
(1) GTP => (8S)-3',8-Cyclo-7,8-dihydroguanosine 5'-triphosphate. GTP + S-Adenosyl-L-methionine + Reduced acceptor <=> (8S)-3',8-Cyclo-7,8-dihydroguanosine 5'-triphosphate + 5'-Deoxyadenosine + L-Methionine + Acceptor (R09394, EC 4.1.99.22). Catalysed by GTP 3',8-cyclase: moaA (GCM10017557_64390).
(2) (8S)-3',8-Cyclo-7,8-dihydroguanosine 5'-triphosphate => Precursor Z. (8S)-3',8-Cyclo-7,8-dihydroguanosine 5'-triphosphate + H2O <=> Precursor Z + Diphosphate (R11372, EC 4.6.1.17). Catalysed by cyclic pyranopterin monophosphate synthase: moaC (GCM10017557_33040).
(3) Precursor Z => Molybdopterin. Precursor Z + 2 Thiocarboxy-[sulfur-carrier protein] <=> Molybdopterin + 2 Sulfur-carrier protein (R09395, EC 2.8.1.12). Catalysed by molybdopterin synthase catalytic subunit: GCM10017557_26990.
(4) Molybdopterin => Adenylated molybdopterin. Reaction R09726. No gene is listed for this step.
(5) Adenylated molybdopterin => Molybdoenzyme molybdenum cofactor. Adenylated molybdopterin + Molybdate <=> Molybdoenzyme molybdenum cofactor + AMP + H2O (R09735, EC 2.10.1.1). Catalysed by molybdopterin molybdotransferase: GCM10017557_33050, GCM10017557_42590.

Further reactions
GTP => 2,5-Diamino-6-(5-phospho-D-ribosylamino)pyrimidin-4(3H)-one. GTP + 4 H2O <=> Formate + 2,5-Diamino-6-(5-phospho-D-ribosylamino)pyrimidin-4(3H)-one + 2 Orthophosphate (R00425, EC 3.5.4.25). Catalysed by GTP cyclohydrolase II: ribA (GCM10017557_12810); 3,4-dihydroxy 2-butanone 4-phosphate synthase / GTP cyclohydrolase II: ribBA (GCM10017557_68790).
7,8-Dihydroneopterin => 7,8-Dihydroxanthopterin. 7,8-Dihydroneopterin + Oxygen <=> 7,8-Dihydroxanthopterin + Formate + Glycolaldehyde (R11037, EC 1.13.11.81). Catalysed by 7,8-dihydroneopterin aldolase/epimerase/oxygenase: folB.
7,8-Dihydroneopterin <=> 7,8-Dihydromonapterin (R11073, EC 5.1.99.8). Catalysed by 7,8-dihydroneopterin aldolase/epimerase/oxygenase: folB.
Tetrahydrofolate <=> THF-L-glutamate. ATP + Tetrahydrofolate + L-Glutamate <=> ADP + Orthophosphate + THF-L-glutamate (R00942, EC 6.3.2.17). Catalysed by dihydrofolate synthase / folylpolyglutamate synthase: GCM10017557_55270.
Tetrahydrobiopterin => 4a-Hydroxytetrahydrobiopterin. L-Phenylalanine + Tetrahydrobiopterin + Oxygen <=> L-Tyrosine + 4a-Hydroxytetrahydrobiopterin (R07211, EC 1.14.16.1). Catalysed by phenylalanine-4-hydroxylase: phhA (GCM10017557_00900).
4a-Hydroxytetrahydrobiopterin => Dihydrobiopterin. 4a-Hydroxytetrahydrobiopterin <=> Dihydrobiopterin + H2O (R04734, EC 4.2.1.96). Catalysed by 4a-hydroxytetrahydrobiopterin dehydratase: GCM10017557_13640.
Chorismate => 4-Amino-4-deoxychorismate. Chorismate + L-Glutamine <=> 4-Amino-4-deoxychorismate + L-Glutamate (R01716, EC 2.6.1.85). Catalysed by para-aminobenzoate synthetase component II: GCM10017557_42280; para-aminobenzoate synthetase component I: GCM10017557_67790.
THF-polyglutamate <=> THF-polyglutamate. ATP + THF-polyglutamate(n) + L-Glutamate <=> ADP + Orthophosphate + THF-polyglutamate(n+1) (R04241, EC 6.3.2.17). Catalysed by dihydrofolate synthase / folylpolyglutamate synthase: GCM10017557_55270.

Compounds on the reference map, across all species
GTP; Tetrahydrofolate; 5-Phospho-alpha-D-ribose 1-diphosphate; 4-Hydroxybenzoate; Chorismate; Glycolaldehyde; Dihydrobiopterin; Tetrahydrobiopterin; Dihydrofolate; Folate; 4-Aminobenzoate; Sepiapterin; Dihydropteroate; 5,6,7,8-Tetrahydromethanopterin; 6-(Hydroxymethyl)-7,8-dihydropterin; 2,5-Diamino-6-(5-phospho-D-ribosylamino)pyrimidin-4(3H)-one; Pyrimidodiazepine; 7,8-Dihydrobiopterin; THF-polyglutamate; 6-Pyruvoyltetrahydropterin; 6-Lactoyl-5,6,7,8-tetrahydropterin; 6-Hydroxymethyl-7,8-dihydropterin diphosphate; 7,8-Dihydroneopterin; 7,8-Dihydroneopterin 3'-triphosphate; Formamidopyrimidine nucleoside triphosphate; 2,5-Diaminopyrimidine nucleoside triphosphate; Molybdopterin; Dihydroneopterin phosphate; Neopterin; 7,8-Dihydromethanopterin; 2,5-Diamino-6-(5'-triphosphoryl-3',4'-trihydroxy-2'-oxopentyl)-amino-4-oxopyrimidine; Biopterin; THF-L-glutamate; 4-Amino-4-deoxychorismate; 4a-Hydroxytetrahydrobiopterin; 7-Cyano-7-carbaguanine; 7-Aminomethyl-7-carbaguanine; Molybdoenzyme molybdenum cofactor; Precursor Z; Tetrahydrosarcinapterin; Adenylated molybdopterin; Guanylyl molybdenum cofactor; 6-Carboxy-5,6,7,8-tetrahydropterin; 7-Carboxy-7-carbaguanine; L-threo-Tetrahydrobiopterin; 4-(beta-D-Ribofuranosyl)aniline 5'-phosphate; N-[(7,8-Dihydropterin-6-yl)methyl]-4-(beta-D-ribofuranosyl)aniline 5'-phosphate; 7,8-Dihydroneopterin 2'-phosphate; 7,8-Dihydroneopterin 2',3'-cyclic phosphate; 5,6,7,8-Tetrahydromonapterin; 7,8-Dihydromonapterin; 7,8-Dihydroxanthopterin; 7,8-Dihydromonapterin 3'-triphosphate; 4-(beta-D-Ribofuranosyl)phenol 5'-phosphate; (8S)-3',8-Cyclo-7,8-dihydroguanosine 5'-triphosphate; Cytidylyl molybdenum cofactor; Thio-molybdenum cofactor; 6-(1'-Hydroxy-2'-oxopropyl)-tetrahydropterin

The pathway described above: Folate biosynthesis - Streptomyces aurantiacus
KEGG pathway sgm00790
Class: Metabolism > Metabolism of cofactors and vitamins

Related pathways
Purine metabolism; Benzoate degradation; Phenylalanine, tyrosine and tryptophan biosynthesis; One carbon pool by folate; Methane metabolism
